Protein homeostasis > ubiquitin-proteasome system > ubiquitin-fold protein deconjugation > SUMO deconjugation
Brassica oleracea, MapMan bin assignment (PLAZA 5.0)

Identifier: 19.2.3.2
Parent bin: Protein homeostasis > ubiquitin-proteasome system > ubiquitin-fold protein deconjugation
Child terms with annotated genes: Protein homeostasis > ubiquitin-proteasome system > ubiquitin-fold protein deconjugation > SUMO deconjugation > protease (ELS) (4); Protein homeostasis > ubiquitin-proteasome system > ubiquitin-fold protein deconjugation > SUMO deconjugation > protease (SPF) (5); Protein homeostasis > ubiquitin-proteasome system > ubiquitin-fold protein deconjugation > SUMO deconjugation > protease (OTS) (2); Protein homeostasis > ubiquitin-proteasome system > ubiquitin-fold protein deconjugation > SUMO deconjugation > protease (FUG) (1); Protein homeostasis > ubiquitin-proteasome system > ubiquitin-fold protein deconjugation > SUMO deconjugation > peptidase (DeSI) (3)

Protein homeostasis > ubiquitin-proteasome system > ubiquitin-fold protein deconjugation > SUMO deconjugation > protease (ELS) (4):
- BolC1t05578H
- BolC4t25940H
- BolC7t45274H
- BolC8t48321H

Protein homeostasis > ubiquitin-proteasome system > ubiquitin-fold protein deconjugation > SUMO deconjugation > protease (SPF) (5):
BolC4t25531H, BolC8t48942H, BolC1t00491H, BolC5t29532H, BolC4t25507H

Protein homeostasis > ubiquitin-proteasome system > ubiquitin-fold protein deconjugation > SUMO deconjugation > protease (OTS) (2):
- BolC5t29630H
- BolC9t55101H

Protein homeostasis > ubiquitin-proteasome system > ubiquitin-fold protein deconjugation > SUMO deconjugation > protease (FUG) (1):
- BolC3t18904H

Protein homeostasis > ubiquitin-proteasome system > ubiquitin-fold protein deconjugation > SUMO deconjugation > peptidase (DeSI) (3):
BolC5t34677H, BolC1t05569H, BolC7t40606H
